A KEGG organism pathway
Organism: Jejuibacter calystegiae (Prokaryotes > Bacteria > Enterobacteria > Jejuibacter)
The steps and any description are KEGG's general ones. This genome's genes are matched to them by orthology.

## Reaction sequence 1
1) D-Glucose 1-phosphate => dTDP-glucose. dTTP + D-Glucose 1-phosphate <=> Diphosphate + dTDP-glucose (R02328, EC 2.7.7.24). Catalysed by glucose-1-phosphate thymidylyltransferase: rfbA (FEM41_21490).
2) dTDP-glucose => dTDP-4-oxo-6-deoxy-D-glucose. dTDP-glucose <=> dTDP-4-oxo-6-deoxy-D-glucose + H2O (R06513, EC 4.2.1.46). Catalysed by dTDP-glucose 4,6-dehydratase: rfbB (FEM41_21500).
3) dTDP-4-oxo-6-deoxy-D-glucose <=> dTDP-4-dehydro-beta-L-rhamnose (R06514, EC 5.1.3.13). Catalysed by dTDP-4-dehydrorhamnose 3,5-epimerase: rfbC (FEM41_21485).
4) dTDP-4-dehydro-beta-L-rhamnose => dTDP-L-rhamnose. dTDP-L-rhamnose + NADP+ <=> dTDP-4-dehydro-beta-L-rhamnose + NADPH + H+ (R02777, EC 1.1.1.133). Catalysed by dTDP-4-dehydrorhamnose reductase: rfbD (FEM41_21495).

## Compounds on the reference map, across all species
D-Glucose 1-phosphate; dTDP-4-dehydro-beta-L-rhamnose; dTDP-glucose; dTDP-6-deoxy-beta-L-talose; dTDP-L-rhamnose; dTDP-4-amino-4,6-dideoxy-D-glucose; dTDP-D-glucuronate; dTDP-3,4-dioxo-2,6-dideoxy-D-glucose; dTDP-D-fucose; dTDP-4-dimethylamino-4,6-dideoxy-5-C-methyl-D-allose; dTDP-4-oxo-5-C-methyl-L-rhamnose; dTDP-4-amino-4,6-dideoxy-5-C-methyl-D-allose; dTDP-4-oxo-6-deoxy-D-glucose; dTDP-3-oxo-6-deoxy-D-glucose; dTDP-3-oxo-4,6-dideoxy-D-glucose; dTDP-3-amino-3,4,6-trideoxy-D-glucose; dTDP-D-desosamine; dTDP-6-deoxy-D-allose; dTDP-3-methyl-4-oxo-2,6-dideoxy-L-allose; dTDP-L-mycarose; Maltol; dTDP-L-megosamine; dTDP-L-olivose; dTDP-L-oleandrose; dTDP-4-oxo-2,6-dideoxy-D-glucose; dTDP-3-amino-3,6-dideoxy-D-glucose; dTDP-4-oxo-6-deoxy-D-allose; dTDP-4-oxo-2,6-dideoxy-L-mannose; dTDP-4-oxo-2,6-dideoxy-D-allose; dTDP-D-mycaminose; dTDP-3-amino-2,3,6-trideoxy-4-keto-D-glucose; dTDP-5-dimethyl-L-lyxose; dTDP-3-oxo-2,6-dideoxy-D-glucose; dTDP-2,6-dideoxy-D-kanosamine; dTDP-D-angolosamine; dTDP-4-oxo-2,3,6-trideoxy-D-glucose; dTDP-4-amino-2,3,4,6-tetradeoxy-D-glucose; dTDP-D-forosamine; dTDP-3-methyl-4-oxo-2,6-dideoxy-D-glucose; dTDP-3-amino-3,6-dideoxy-alpha-D-galactopyranose; dTDP-3-dimethylamino-3,6-dideoxy-alpha-D-galactopyranose; dTDP-3-dehydro-6-deoxy-alpha-D-galactopyranose; dTDP-3-acetamido-3,6-dideoxy-alpha-D-galactopyranose; dTDP-alpha-D-fucofuranose; dTDP-3-O-methyl-4-oxo-2,6-dideoxy-L-mannose; dTDP-3-N,N-dimethylamino-2,3,6-trideoxy-4-keto-D-glucose; dTDP-3-N,N-dimethylamino-4-oxo-2,3,6-trideoxy-L-allose; dTDP-4-hydroxyamino-4,6-dideoxy-alpha-D-glucose; dTDP-4-deoxy-4-thio-alpha-D-digitoxose; dTDP-3-O-methyl-beta-L-rhamnose; dTDP-4-oxo-alpha-D-xylose; dTDP-4-oxo-2-deoxy-alpha-D-pentos-2-ene; dTDP-4-oxo-2-deoxy-beta-L-xylose; dTDP-4-amino-2,4-dideoxy-beta-L-xylose; dTDP-4-methylamino-2,4-dideoxy-beta-L-xylose; dTDP-4-ethylamino-3-O-methyl-2,4-dideoxy-L-threo-pentopyranose; dTDP-3-methyl-4-oxo-alpha-D-ribopyranose; dTDP-madurosamine

The pathway described above: Polyketide sugar unit biosynthesis - Jejuibacter calystegiae
KEGG pathway izh00523
Class: Metabolism > Metabolism of terpenoids and polyketides

## Modules complete in this genome
  dTDP-L-Rha biosynthesis, Glc-1P => dTDP-L-Rha (M00793)

## Related pathways
  Novobiocin biosynthesis; Amino sugar and nucleotide sugar metabolism; Streptomycin biosynthesis
